730.26 (emmamglass/ProbioticsAndWomensHealth): One carbon pool by folate
Organism: Pseudactinobacillus ducreyi
12 reactions and 8 genes.
The model file names no subsystems; reactions are grouped by the subsystem or pathway that their identifiers have in BiGG, VMH, KEGG or MetaCyc, so a group may be only a fragment of its pathway.
Identifiers like bsed:DN745_17140 are KEGG genes, often of other species, which seem to stand in for this genome's matching genes.

- 5-Formyltetrahydrofolate + H+ => H2O + 5-10-Methenyltetrahydrofolate in the cytosol. RXN-6321 (EC 2.1.2.10), encoded by bsed:DN745_17140.
- N-Formyl-GAR + 2 H+ + Tetrahydrofolate <=> 5-10-Methenyltetrahydrofolate + H2O + GAR in the cytosol. N2-Formyl-N1-(5-phospho-D-ribosyl)glycinamide formyltransferase (EC 2.1.2.2), encoded by hdu:HD_0548.
- H+ + 10-Formyltetrahydrofolate <=> H2O + 5-10-Methenyltetrahydrofolate in the cytosol. Methenyltetrahydrofolate Cyclohydrolase (EC 3.5.4.9), encoded by hdu:HD_1108.
- NADPH + 5-10-Methenyltetrahydrofolate <=> NADP + 5-10-Methylenetetrahydrofolate in the cytosol. Methylenetetrahydrofolate Dehydrogenase (Nadp+) (EC 1.5.1.5), encoded by hdu:HD_1108.
- Folate + 2 NADPH + 2 H+ <=> 2 NADP + Tetrahydrofolate in the cytosol. 5,6,7,8-Tetrahydrofolate:Nadp+ Oxidoreductase (EC 1.5.1.3), encoded by hdu:HD_1118 or this:HZT40_08735.
- NADP + Tetrahydrofolate <=> NADPH + H+ + Dihydrofolate in the cytosol. 5,6,7,8-tetrahydrofolate:NADP+ oxidoreductase (EC 1.5.1.3), encoded by hdu:HD_1118 or this:HZT40_08735.
- Dihydrofolate + NAD <=> NADH + H+ + Folate in the cytosol. Dihydrofolate:NAD+ oxidoreductase (EC 1.5.1.3), encoded by hdu:HD_1118 or this:HZT40_08735.
- 2 NAD + Tetrahydrofolate <=> 2 NADH + 2 H+ + Folate in the cytosol. 5,6,7,8-Tetrahydrofolate:NAD+ oxidoreductase (EC 1.5.1.3), encoded by hdu:HD_1118 or this:HZT40_08735.
- NADP + Dihydrofolate <=> NADPH + H+ + Folate in the cytosol. Dihydrofolate:NADP+ oxidoreductase (EC 1.5.1.3), encoded by hdu:HD_1118 or this:HZT40_08735.
- NADH + H+ + Dihydrofolate <=> NAD + Tetrahydrofolate in the cytosol. 5,6,7,8-Tetrahydrofolate:NAD+ oxidoreductase (EC 1.5.1.3), encoded by hdu:HD_1118 or this:HZT40_08735.
- ATP + Formate + Tetrahydrofolate <=> ADP + Phosphate + 10-Formyltetrahydrofolate in the cytosol. Formate--Tetrahydrofolate Ligase (EC 6.3.4.3), encoded by hdu:HD_1282.
- L-Methionyl-tRNA + 10-Formyltetrahydrofolate <=> N-Formylmethionyl-tRNA + H+ + Tetrahydrofolate in the cytosol. 10-Formyltetrahydrofolate:L-methionyl-tRNA N-formyltransferase (EC 2.1.2.9), encoded by exm:U719_10860 or hdu:HD_2029.